2'-deoxy-α-D-ribose 1-phosphate degradation

Organism: Yersinia pestis CO92
Source: YPES214092Cyc 21.5 (computationally predicted pathway/genome database)

Reaction steps:
1. 2-deoxy-α-D-ribose 1-phosphate => 2-deoxy-D-ribose 5-phosphate (EC 5.4.2.7; D-PPENTOMUT-RXN)
   enzyme: phosphopentomutase, encoded by deoB (YPO0439)
2. 2-deoxy-D-ribose 5-phosphate => acetaldehyde + D-glyceraldehyde 3-phosphate (EC 4.1.2.4; DEOXYRIBOSE-P-ALD-RXN)
   enzyme: deoxyribose-phosphate aldolase, encoded by deoC (YPO0436), YPO3622, deoC (YPO1323)
3. acetaldehyde + coenzyme A + NAD+ <=> acetyl-CoA + NADH + H+ (EC 1.2.1.10; ACETALD-DEHYDROG-RXN)
   enzyme: aldehyde dehydrogenase, encoded by YPO1290, YPO2577

Genes (4): deoB, deoC, YPO_RS07435, YPO_RS13845

Identifier: PWY-7180
Pathway class: Sugars Degradation
Part of: superpathway of pyrimidine deoxyribonucleosides degradation; superpathway of purine deoxyribonucleosides degradation
Linked pathways: 2-deoxy-α-D-ribose 1-phosphate -> pyrimidine deoxyribonucleosides degradation -> purine deoxyribonucleosides degradation; D-glyceraldehyde 3-phosphate -> glycolysis I (from glucose-6P)
Evidence: computational
